EMBL GEMs Trueperella bernardiae LCDC 89 0504, a genome-scale metabolic model of Trueperella bernardiae LCDC 89 0504: subsystems with one or two reactions
The model file names no subsystems; reactions are grouped by the subsystem or pathway that their identifiers have in BiGG, VMH, KEGG or MetaCyc, so a group may be only a fragment of its pathway.

Lipids
1. Acetyl CoA C acyltransferase  decanoyl CoA, EC 2.3.1.16
   Acetyl-CoA + Decanoyl CoA <-> 3-Oxododecanoyl-CoA + CoA  (cytosol)
2. Acyl CoA dehydrogenase  decanoyl CoA, EC 1.1.1, 1.3.99.3
   NAD+ + Decanoyl CoA <-> Trans-Dec-2-enoyl-CoA + H+ + NADH  (cytosol)
   Genes: WP_062613899.1

Aminosugars metabolism
1. Phosphoacetylglucosamine mutase, EC 5.4.2.3
   N-Acetyl-D-glucosamine 6-phosphate <-> N-Acetyl-D-glucosamine 1-phosphate  (cytosol)
   Genes: WP_062613546.1

Nucleotide Metabolism
1. Adenylate kinase (Inorganic triphosphate), EC 2.7.4.3
   AMP + Inorganic triphosphate <-> ADP + Diphosphate  (cytosol)
   Genes: QPC17_RS02060 [WP_062613563_1]
2. 5-Methylcytosine aminohydrolase, EC 3.5.4.1
   H+ + H2O + 5-Methylcytosine <-> Ammonium + Thymine  (cytosol)
   Genes: WP_082661107.1

Nucleotides
1. Adenylate kinase (d form)
   DAMP + DATP <-> 2 DADP  (cytosol)
   Genes: QPC17_RS02060 [WP_062613563_1]

TCA cycle
1. Pyruvate dehydrogenase (dihydrolipoamide dehydrogenase) reversible, EC 1.8.1.4
   NAD+ + Dihydrolipoamide -> H+ + NADH + Lipoamide  (cytosol)
2. Oxoglutarate dehydrogenase (lipoamide), EC 1.2.4.2
   2-Oxoglutarate + H+ + Lipoamide <-> CO2 + S Succinyldihydrolipoamide  (cytosol)

Ubiquinone Biosynthesis
1. S-adenosylmethione:2-demthylmenaquinone methyltransferase (menaquinone 8)
   2-Demethylmenaquinone 8 + S-Adenosyl-L-methionine + H+ -> S-Adenosyl-L-homocysteine + Menaquinol 8  (cytosol)
   Genes: WP_062613375.1

Starch metabolism
1. Amylose hydrolysis by alpha-1,4-amylase
   199 H2O + Amylose (n=300 repeat units, alpha-1,4-glc) -> 100 D-Glucose + 100 Maltose  (extracellular space)
   Genes: WP_062613479.1

Carbohydrates and related molecules
1. Arabinose reductase, EC 1.1.1.2, 1.1.1.21
   L-Arabinose + H+ + NADPH <-> NADP+ + L Arabinitol  (cytosol)
   Genes: QPC17_RS08725 [WP_062612915_1]
2. D sorbitol dehydrogenase, EC 1.1.99.21
   FAD + D-Sorbitol <-> FADH2 + L Sorbose  (cytosol)

Butanoate metabolism
1. R R  butanediol dehydrogenase, EC 1.1.1.4
   NAD+ + R R 2 3 Butanediol <-> H+ + NADH + R Acetoin  (cytosol)
   Genes: WP_082661198.1
2. HCO3 equilibration reaction, EC 4.2.1.1
   CO2 + H2O <-> H+ + Bicarbonate  (cytosol)
   Genes: none (spontaneous)

Transport, ABC system
1. Choline sulfate ABC transporter
   ATP [cytosol] + H2O [cytosol] + Choline sulfate [periplasm] -> ADP [cytosol] + H+ [cytosol] + Phosphate [cytosol] + Choline sulfate [cytosol]

Alternate Carbon and Nitrogen source, Amines and Polyamines Metabolism
1. CHOLINE-SULFATASE-RXN, EC 3.1.6.6
   H2O + Choline sulfate -> Choline + H+ + Sulfate  (cytosol)

Glycerolipid metabolism
1. Dihydroxyacetone kinase, EC 2.7.1.29
   ATP + Dihydroxyacetone -> ADP + Dihydroxyacetone phosphate + H+  (cytosol)
   Genes: WP_082661155.1

Folate biosynthesis
1. Dihydroneopterin aldolase
   Dihydroneopterin -> Glycolaldehyde + 2 Amino 4 hydroxy 6 hydroxymethyl 7 8 dihydropteridine  (cytosol)
2. PABB, EC 2.6.1.85
   Chorismate + Ammonium -> 4-amino-4-deoxychorismate + H2O  (cytosol)

Fatty acid synthesis
1. Fatty acid biosynthesis (n-C20:0)
   3 H+ + Malonyl-[acyl-carrier protein] + 2 NADPH + Octadecanoyl-ACP (n-C18:0ACP) -> Acyl carrier protein + CO2 + H2O + 2 NADP+ + Eicosanoyl-ACP (n-C20:0)  (cytosol)

Phosphate and sulfur
1. FMN dependent monooxygenase  sulfoacetate
   O2 + Flavin mononucleotide reduced + Sulfoacetate -> FMN + Glyoxylate + H+ + H2O + Sulfite  (cytosol)

Membrane bioenergetics
1. FMN reductase  NADPH dependent
   FMN + H+ + NADPH -> NADP+ + Flavin mononucleotide reduced  (cytosol)
   Genes: WP_062614245.1

Glutamate metabolism
1. Glutamate dehydrogenase (NADP), EC 1.4.1.4
   L-Glutamate + H2O + NADP+ <-> 2-Oxoglutarate + H+ + NADPH + Ammonium  (cytosol)
   Genes: gdhA [WP_062614045_1]

Glyoxylate Metabolism
1. Glycolate dehydrogenase (NAD), EC 1.1.1.79
   Glyoxylate + H+ + NADH -> Glycolate + NAD+  (cytosol)
   Genes: QPC17_RS03215 [WP_062612124_1]
2. Glycolate dehydrogenase (NADP), EC 1.1.1.79
   Glyoxylate + H+ + NADPH -> Glycolate + NADP+  (cytosol)
   Genes: QPC17_RS03215 [WP_062612124_1]

Glycogen Metabolism
1. Glycogen hydrolysis by samylases
   1124 H2O + Glycogen (n=1500 repeat units) (glc alpha 1,4/6 glc) -> 750 D-Glucose + 375 Maltose  (extracellular space)
   Genes: WP_062613479.1

Glyoxylate and dicarboxylate metabolism
1. Glycolate oxidase, EC 1.1.3.15
   Glycolate + O2 -> Glyoxylate + Hydrogen peroxide  (cytosol)
   Genes: WP_062613281.1

Calvin cycle/Pentose phosphate pathway
1. Glyoxalase I; Ni-dependent, EC 4.4.1.5
   (R)-S-Lactoylglutathione <-> Reduced glutathione + Methylglyoxal  (cytosol)

Glycine, serine, alanine, and threonine metabolism
1. HSDx, EC 1.1.1.3
   L-Homoserine + NAD+ <-> L-Aspartate 4-semialdehyde + H+ + NADH  (cytosol)
   Genes: WP_062613524.1
2. L-allo-Threonine Aldolase, EC 4.1.2.5
   L-Allo-threonine -> Acetaldehyde + Glycine  (cytosol)

Channel-type facilitator
1. Potassium transport out via proton antiport
   Potassium [cytosol] + H+ [extracellular space] -> H+ [cytosol] + Potassium [extracellular space]
   Genes: QPC17_RS08105 [WP_062614100_1] or QPC17_RS08110 [WP_062614101_1]

Sugar Metabolism
1. MOTS
   Maltoheptaose -> Maltooligosyltrehalose  (cytosol)
   Genes: WP_062612361.1
2. MOTH
   H2O + Maltooligosyltrehalose -> Maltopentaose + Trehalose  (cytosol)
   Genes: WP_070808029.1

Wood Ljungadhl Pathway
1. 5,10-methylenetetrahydrofolate reductase (Ferredoxin) Electron bifurcating
   H+ + 5,10-Methylenetetrahydrofolate + 2 NADH + Ferredoxin (oxidized form 4:2) <-> 5-Methyltetrahydrofolate + 2 NAD+ + Ferredoxin (reduced form 4:2)  (cytosol)

Nicotinate and nicotinamide metabolism
1. NAPRTase, EC 2.4.2.11
   H+ + Nicotinate + 5-Phospho-alpha-D-ribose 1-diphosphate -> Nicotinate D-ribonucleotide + Diphosphate  (cytosol)
   Genes: QPC17_RS05825 [WP_062614239_1]

Purine metabolism
1. Nucleoside diphosphate kinase  ATPIDP, EC 2.7.4.6
   ATP + IDP -> ADP + ITP  (cytosol)
   Genes: ndk [WP_062611992_1]

NAD Metabolism
1. Nicotinamide ribonucleotide phosphohydrolase, EC 3.1.3.5
   H2O + NMN -> Phosphate + N Ribosylnicotinamide C11H15N2O5  (cytosol)
   Genes: WP_062613260.1
2. Purine nucleoside phosphorylase, EC 2.4.2.1
   Phosphate + N Ribosylnicotinamide C11H15N2O5 <-> H+ + Nicotinamide + Alpha-D-Ribose 1-phosphate  (cytosol)
   Genes: WP_062613780.1

Biomass and maintenance functions
1. Nucleoside-triphosphatase (ATP), EC 3.6.4.9
   ATP + H2O -> ADP + H+ + Phosphate  (cytosol)
   Genes: WP_062613411.1 or dnaK [WP_062614071_1] or arc [WP_070445205_1]
2. ATP maintenance requirement, EC 3.6.1.15, 3.6.1.3, 3.6.1.5
   ATP + H2O -> ADP + H+ + Phosphate  (cytosol)
   Genes: none (spontaneous)

Propanoate metabolism
1. Propionyl-CoA carboxylase, EC 6.4.1.3
   ATP + Bicarbonate + Propanoyl-CoA -> ADP + H+ + (S)-Methylmalonyl-CoA + Phosphate  (cytosol)
   Genes: WP_062613908.1

Respiration
1. Polyphosphate kinase
   ATP + Diphosphate -> ADP + Inorganic triphosphate  (cytosol)
   Genes: ppk2 [WP_062614154_1] or WP_082661152.1
2. Polyphosphate kinase
   ATP + Phosphate -> ADP + Diphosphate  (cytosol)
   Genes: ppk2 [WP_062614154_1]

CoA Biosynthesis
1. 4'-Phosphopantothenate:L-cysteine ligase, EC 6.3.2.5
   D-4'-Phosphopantothenate + ATP + L-Cysteine -> N-((R)-4-Phosphopantothenoyl)-L-cysteine + AMP + H+ + Diphosphate  (cytosol)
   Genes: WP_062612699.1

Nucleotides and nucleic acids
1. Phosphoribosylaminoimidazole synthetase, EC 6.3.3.1
   ATP + 2-(Formamido)-N1-(5-phospho-D-ribosyl)acetamidine -> ADP + 5-amino-1-(5-phospho-D-ribosyl)imidazole + H+ + Phosphate  (cytosol)
   Genes: purM [WP_062613866_1]

Pentose and glucuronate interconversions
1. RBK Dr, EC 2.7.1.16, 2.7.1.47
   ATP + D-Ribulose -> ADP + H+ + D-Ribulose 5-phosphate  (cytosol)
   Genes: WP_062613238.1 or WP_082661124.1

Fructose and mannose metabolism
1. D sorbitol dehydrogenase  D fructose producing, EC 1.1.1.15
   NAD+ + D-Sorbitol -> D-Fructose + H+ + NADH  (cytosol)
   Genes: WP_062613515.1 or WP_082661198.1

Cofactor Metabolism
1. SHCHCS
   Isochorismate + Succinic semialdehyde -> 2-Succinyl-6-hydroxy-2,4-cyclohexadiene-1-carboxylate + Pyruvate  (cytosol)
   Genes: WP_062613368.1

Oxidoreduction of electron transfer metabolites
1. Succinyl-coA reductase (NADPH), EC 1.2.1.76
   H+ + NADPH + Succinyl-CoA <-> CoA + NADP+ + Succinic semialdehyde  (cytosol)

SUCC transport
1. Succinate transport via ABC system
   ATP [cytosol] + H2O [cytosol] + Succinate [extracellular space] -> ADP [cytosol] + H+ [cytosol] + Phosphate [cytosol] + Succinate [cytosol]
   Genes: WP_062614184.1

FUM transport
1. Succinate:fumarate antiporter
   Succinate [cytosol] + Fumarate [extracellular space] <-> Fumarate [cytosol] + Succinate [extracellular space]
   Genes: WP_062613465.1

Sulfur metabolism
1. Sulfite reductase (NADPH2), EC 1.8.1.2
   5 H+ + 3 NADPH + Sulfite -> 3 H2O + Hydrogen sulfide + 3 NADP+  (cytosol)

Lipopolysaccharide biosynthesis
1. DTDP-4-dehydrorhamnose reductase, EC 1.1.1.133
   DTDP-L-rhamnose + NADP+ <-> DTDP-4-dehydro-6-deoxy-L-mannose + H+ + NADPH  (cytosol)
   Genes: rfbD [WP_062613626_1]

Cofactor and Prosthetic Group Metabolism
1. Hydrogen peroxide reductase (thioredoxin), EC 1.11.1.16
   Hydrogen peroxide + Reduced thioredoxin -> 2 H2O + Oxidized thioredoxin  (cytosol)
   Genes: trxA [WP_062613751_1] and WP_062614231.1

Nucleotide interconversion
1. TMDSf, EC 2.1.1.45
   DUMP + Reduced FMN + 5,10-Methylenetetrahydrofolate -> DTMP + FMN + 5,6,7,8-Tetrahydrofolate  (cytosol)

Tryptophan metabolism
1. Tryptophan transaminase, EC 2.6.1.27
   2-Oxoglutarate + L-Tryptophan <-> L-Glutamate + Indolepyruvate  (cytosol)
   Genes: QPC17_RS09335 [WP_062612721_1] or QPC17_RS08825 [WP_062612877_1]

Aminosugar metabolism
1. UDP-N-acetyl-D-glucosamine 2-epimerase (Hydrolysis), EC 5.1.3.7
   H2O + UDP-N-acetyl-D-glucosamine -> N-Acetyl-D-mannosamine + H+ + UDP  (cytosol)
   Genes: WP_062613703.1